Organism: Coffea canephora
Source: MapMan bin assignment (PLAZA 5.0)

Genes assigned to this bin (1):
- Cc04_g03450

MapMan bin: RNA processing > organelle machinery > pre-mRNA splicing > mitochondrial RNA splicing > group-II intron splicing > splicing factor (MISF68)
Identifier: 16.11.4.2.1.11
Parent bin: RNA processing > organelle machinery > pre-mRNA splicing > mitochondrial RNA splicing > group-II intron splicing
